Activation of the pre-replicative complex

Organism: Bos taurus
Source: Reactome R-BTA-68962; GO: DNA replication initiation (GO:0006270)

Inferred computationally, by protein orthology, from the curated human pathway; names of forms and residue numbers follow that pathway's proteins.

Evidence (PubMed): 9353276, 10402192, 11395502, 10970868, 9829972, 11323433, 10801458, 9038340, 11459976, 11779870, 9765232, 7502077, 12169736

Part of: G1/S Transition; DNA Replication Pre-Initiation

Steps in order:

Step 1. Mcm10 associates with the pre-replicative complex, stabilizing Mcm2-7
Equation: pre-replicative complex + A0A3Q1M8P0 => MCM10:pre-replicative complex
Location: nucleoplasm
Where:
  pre-replicative complex = complex of CDT1:CDC6:ORC:origin complex, MCM2-7
  CDT1:CDC6:ORC:origin complex = complex of CDC6:ORC:origin complex, CDT1
  CDC6:ORC:origin complex = complex of ORC:origin of replication, CDC6
  ORC:origin of replication = complex of ORC5, phospho-ORC6, ORC1, Ghost homologue of origin of replication, Orc2 associated with MCM8, ORC3, ORC4
  phospho-ORC6: with O-phospho-L-threonine at 195
  Orc2 associated with MCM8 = complex of ORC2, MCM8
  MCM2-7 = complex of MCM3:MCM5, MCM2:MCM4:MCM6:MCM7
  MCM3:MCM5 = complex of MCM5, MCM3
  MCM2:MCM4:MCM6:MCM7 = complex of MCM2, MCM4:MCM6:MCM7
  MCM4:MCM6:MCM7 = complex of MCM4, MCM7, MCM6
  MCM10:pre-replicative complex = complex of pre-replicative complex, A0A3Q1M8P0
Evidence (PubMed): 11282021, 15494305, 14766746, 11864598, 12604790, 10783164, 15201046, 9154825, 9745018, 11095689
Leads to: step 2

Step 2. Cdt1 is displaced from the pre-replicative complex
Equation: MCM10:pre-replicative complex => CDT1 + MCM10:active pre-replicative complex
Location: nucleoplasm
Where:
  MCM10:active pre-replicative complex = complex of active pre-replicative complex, A0A3Q1M8P0
  active pre-replicative complex = complex of MCM2-7, CDC6:ORC:origin complex
Evidence (PubMed): 12045100
Leads to: step 3, step 9

Step 3. CDK and DDK associate with the Mcm10:pre-replicative complex
Equation: DDK + CDK + MCM10:active pre-replicative complex => CDK:DDK:MCM10:active pre-replicative complex
Location: nucleoplasm
Where:
  DDK = complex of CDC7, DBF4
  CDK = complex of Ghost homologue of cyclin, CDK2
  CDK:DDK:MCM10:active pre-replicative complex = complex of DDK, CDK, MCM10:active pre-replicative complex
Evidence (PubMed): 10373557, 10523313
Leads to: step 4, step 8

Step 4. Cdc45 associates with the pre-replicative complex at the origin
Equation: CDK:DDK:MCM10:active pre-replicative complex + CDC45 => CDK:DDK:MCM10:active pre-replicative complex:CDC45
Location: nucleoplasm
Where:
  CDK:DDK:MCM10:active pre-replicative complex:CDC45 = complex of CDK:DDK:MCM10:active pre-replicative complex, CDC45
Evidence (PubMed): 10518787, 10430907, 7708676, 12438414, 9335335, 11296242, 11756551, 9554851, 9660782, 10790374, 10757793
Leads to: step 5

Step 5. DNA Replication Factor A (RPA) associates with the pre-replicative complex at the origin
Equation: CDK:DDK:MCM10:active pre-replicative complex:CDC45 + RPA1-4 => CDK:DDK:MCM10:active pre-replicative complex:CDC45:RPA1-4
Location: nucleoplasm
Where:
  RPA1-4 = complex of Ghost homologue of RPA4, RPA2, RPA1, RPA3
  CDK:DDK:MCM10:active pre-replicative complex:CDC45:RPA1-4 = complex of CDK:DDK:MCM10:active pre-replicative complex:CDC45, RPA1-4
Evidence (PubMed): 10882098, 9242902, 2200738, 10473346, 1311258, 10757793
Leads to: step 7, step 6

Step 6. DNA polymerase epsilon binds at the origin
Equation: origin of replication + DNA polymerase epsilon => DNA polymerase epsilon:origin complex
Location: nucleoplasm
Activated by: CDK:DDK:MCM10:active pre-replicative complex:CDC45:RPA1-4
Where:
  DNA polymerase epsilon = complex of POLE, POLE3, POLE4, POLE2
  DNA polymerase epsilon:origin complex = complex of origin of replication, DNA polymerase epsilon
Evidence (PubMed): 12045100
Leads to: step 7

Step 7. DNA polymerase alpha:primase binds at the origin
Equation: DNA polymerase epsilon:origin complex + DNA polymerase alpha:primase => DNA polymerase alpha:primase:DNA polymerase alpha:origin complex
Location: nucleoplasm
Activated by: CDK:DDK:MCM10:active pre-replicative complex:CDC45:RPA1-4
Where:
  DNA polymerase alpha:primase = complex of POLA1, PRIM1:PRIM2, POLA2
  PRIM1:PRIM2 = complex of PRIM1, PRIM2
  DNA polymerase alpha:primase:DNA polymerase alpha:origin complex = complex of DNA polymerase epsilon:origin complex, DNA polymerase alpha:primase
Evidence (PubMed): 8253737, 10882098, 12045100, 11395402, 10757793
Leads on, in another pathway, to: The primase component of DNA polymerase:primase synthesizes a 6-10 nucleotide RNA primer at the origin (in DNA replication initiation)

Step 8. Mcm2-7 is phosphorylated by DDK
Equation: ATP + MCM2-7 => p-MCM2-7 + ADP
Location: nucleoplasm
Enzyme or catalyst: DDK, protein tyrosine kinase activity (EC 2.7.10.2)
Where:
  p-MCM2-7 = complex of MCM2-7, Pi
Evidence (PubMed): 10846177

Step 9. CDT1 binds geminin
Equation: GMNN + CDT1 => CDT1:GMNN
Location: nucleoplasm
Where:
  CDT1:GMNN = complex of GMNN, CDT1
Evidence (PubMed): 25231993, 11125146

Participating genes (32): A0A3Q1M8P0, CDC45, CDC6, CDC7, CDK2, CDT1, DBF4, GMNN, MCM2, MCM3, MCM4, MCM5, MCM6, MCM7, MCM8, ORC1, ORC2, ORC3, ORC4, ORC5, ORC6, POLA1, POLA2, POLE, POLE2, POLE3, POLE4, PRIM1, PRIM2, RPA1, RPA2, RPA3